7,8-dihydroneopterin triphosphate biosynthesis in Rhodovulum euryhalinum

Class: Cofactor biosynthesis. Proteins placed by automatic annotation (unreviewed entries).

Sub-pathway: 7,8-dihydroneopterin triphosphate from GTP
Step 1 of 1: GTP cyclohydrolase I (EC 3.5.4.16). Genes: folE2 (EV655_10373, A0A4R2KI48)
  GTP + H2O = 7,8-dihydroneopterin 3'-triphosphate + formate + H(+) [RHEA:17473]
